TCA cycle in Streptosporangium amethystogenes NRRL B 2639
Subsystem of EMBL GEMs Streptosporangium amethystogenes NRRL B 2639, a genome-scale metabolic model of Streptosporangium amethystogenes NRRL B 2639. It holds 4 reactions and 5 genes.
The model file names no subsystems; reactions are grouped by the subsystem or pathway that their identifiers have in BiGG, VMH, KEGG or MetaCyc, so a group may be only a fragment of its pathway.

- 2-Oxoglutarate + CoA + H+ + Oxidized ferredoxin -> CO2 + Succinyl-CoA + Reduced ferredoxin in the cytosol. 2-oxoglutarate synthase (rev) (EC 1.2.7.3), no gene assigned.
- ATP + Bicarbonate + Pyruvate -> ADP + H+ + Oxaloacetate + Phosphate in the cytosol. Pyruvate carboxylase (EC 6.4.1.1), encoded by WP_030914818.1 or WP_030924867.1 or (WP_030914030.1 and WP_030924867.1).
- NAD+ + Dihydrolipoamide -> H+ + NADH + Lipoamide in the cytosol. Pyruvate dehydrogenase (dihydrolipoamide dehydrogenase) reversible (EC 1.8.1.4), encoded by WP_030904515.1 and WP_030912461.1.
- 2-Oxoglutarate + H+ + Lipoamide <-> CO2 + S Succinyldihydrolipoamide in the cytosol. Oxoglutarate dehydrogenase (lipoamide) (EC 1.2.4.2), no gene assigned.

Genes: WP_030914818.1, WP_030924867.1, WP_030914030.1, WP_030904515.1, WP_030912461.1